MapMan bin: Coenzyme metabolism > pyridoxalphosphate biosynthesis > pyridoxal 5'-phosphate synthase complex
Species: Glycine max
Database: MapMan bin assignment (MapMan store resource 533)
Identifier: 7.7.1
Parent bin: Coenzyme metabolism > pyridoxalphosphate biosynthesis
Child terms with annotated genes: Coenzyme metabolism > pyridoxalphosphate biosynthesis > pyridoxal 5'-phosphate synthase complex > synthase component (2); Coenzyme metabolism > pyridoxalphosphate biosynthesis > pyridoxal 5'-phosphate synthase complex > glutaminase component (3)

Coenzyme metabolism > pyridoxalphosphate biosynthesis > pyridoxal 5'-phosphate synthase complex > synthase component (2):
- LOC100816306 (pyridoxal 5'-phosphate synthase subunit PDX1)
- LOC732627 (pyridoxine biosynthesis protein)

Coenzyme metabolism > pyridoxalphosphate biosynthesis > pyridoxal 5'-phosphate synthase complex > glutaminase component (3):
glyma.01g112800, LOC100776337, LOC100786227
